A KEGG organism pathway
Organism: Opisthorchis viverrini (Southeast Asian liver fluke) (Eukaryotes > Animals > other Protostomes > Flatworms)
Derived from the reference map by orthology, which does not show that the pathway is active here.
Only part of this genome's gene assignments is listed here.

Reactions
* Phenylpyruvate <=> L-Phenylalanine. L-Phenylalanine + 2-Oxoglutarate <=> Phenylpyruvate + L-Glutamate (R00694, EC 2.6.1.1). Catalysed by aspartate aminotransferase, cytoplasmic: T265_01360.
* 3-(4-Hydroxyphenyl)pyruvate <=> L-Tyrosine. L-Tyrosine + 2-Oxoglutarate <=> 3-(4-Hydroxyphenyl)pyruvate + L-Glutamate (R00734, EC 2.6.1.1). Catalysed by aspartate aminotransferase, cytoplasmic: T265_01360.
* L-Phenylalanine => L-Tyrosine. Tetrahydrobiopterin + L-Phenylalanine + Oxygen <=> Dihydrobiopterin + L-Tyrosine + H2O (R01795, EC 1.14.16.1). Catalysed by phenylalanine-4-hydroxylase: T265_04677.

The pathway described above: Phenylalanine, tyrosine and tryptophan biosynthesis - Opisthorchis viverrini (Southeast Asian liver fluke)
KEGG pathway ovi00400
Class: Metabolism > Amino acid metabolism
